Aromatic Compounds Degradation, B Ketoadipate pathway in Novosphingobium lentum NBRC 107847
Subsystem of EMBL GEMs Novosphingobium lentum NBRC 107847, a genome-scale metabolic model of Novosphingobium lentum NBRC 107847. It holds 17 reactions and 10 genes.
The model file names no subsystems; reactions are grouped by the subsystem or pathway that their identifiers have in BiGG, VMH, KEGG or MetaCyc, so a group may be only a fragment of its pathway.

1. 4 hydroxybenzoate NADPHoxygen oxidoreductase  3 hydroxylating, EC 1.14.13.33
   4-Hydroxybenzoate + H+ + NADPH + O2 → H2O + NADP+ + 3,4-Dihydroxybenzoate  (cytosol)
   Genes: WP_068071895.1

2. Protocatechuate 3 4 dioxygenase, EC 1.13.11.3
   O2 + 3,4-Dihydroxybenzoate → 2 H+ + Cis,cis-Butadiene-1,2,4-tricarboxylate  (cytosol)

3. MUCCY kt, EC 5.5.1.2
   H+ + Cis,cis-Butadiene-1,2,4-tricarboxylate → 4-Carboxymuconolactone  (cytosol)

4. Benzoate 1,2-dioxygenase, EC 1.14.12.10
   H+ + NADH + O2 + Benzoate → NAD+ + Cis-1,2-Dihydroxycyclohexa-3,5-diene-1-carboxylate  (cytosol)

5. 1,2-dihydrodihydroxybenzoate dehydrogenase, EC 1.3.1.25
   NAD+ + Cis-1,2-Dihydroxycyclohexa-3,5-diene-1-carboxylate → CO2 + NADH + Catechol  (cytosol)
   Genes: WP_068075709.1 or WP_068076646.1

6. Feruloyl coenzyme A synthetase  AMP forming, EC 6.2.1.12
   ATP + CoA + 3,4-Dihydroxy-trans-cinnamate → AMP + Diphosphate + Caffeoyl-CoA  (cytosol)

7. Enoyl CoA hydratasealdolase
   H2O + Caffeoyl-CoA → Acetyl-CoA + 3,4-dihydroxybenzaldehyde  (cytosol)
   Genes: WP_068076388.1

8. VNDH 3
   H2O + NAD+ + 3,4-dihydroxybenzaldehyde → 2 H+ + NADH + 3,4-Dihydroxybenzoate  (cytosol)
   Genes: WP_068076304.1

9. Coniferyl alcohol dehydrogenase
   NAD+ + Coniferol → H+ + NADH + Coniferyl aldehyde  (cytosol)

10. Coniferyl aldehyde dehydrogenase, EC 1.2.1.68
   H2O + NAD+ + Coniferyl aldehyde → 2 H+ + NADH + Ferulate  (cytosol)
   Genes: WP_084356210.1

11. Feruloyl coenzyme A synthetase  AMP forming, EC 6.2.1.34
   ATP + CoA + Ferulate → AMP + Diphosphate + Feruloyl-CoA  (cytosol)

12. Enoyl coa hydratasealdolase, EC 4.1.2.41
   H2O + Feruloyl-CoA → Acetyl-CoA + Vanillin  (cytosol)
   Genes: WP_068076388.1

13. VanillinNAD oxidoreductase, EC 1.2.1.67
   H2O + NAD+ + Vanillin → 2 H+ + NADH + Vanillate  (cytosol)
   Genes: WP_068076304.1

14. Vanillateoxygen oxidoreductase  demethylating, EC 1.14.13.82
   H+ + NADH + O2 + Vanillate → Formaldehyde + H2O + NAD+ + 3,4-Dihydroxybenzoate  (cytosol)
   Genes: WP_036523958.1 and WP_068077787.1

15. Dehydroshikimate dehydratase, EC 4.2.1.118
   3-Dehydroshikimate → H2O + 3,4-Dihydroxybenzoate  (cytosol)
   Genes: WP_068078176.1

16. 3-oxoadipate enol-lactone hydrolase, EC 3.1.1.24
   H2O + 5-Oxo-4,5-dihydrofuran-2-acetate → H+ + 3-Oxoadipate  (cytosol)
   Genes: WP_068076694.1

17. 3-oxoadipate CoA-transferase, EC 2.8.3.6
   Succinyl-CoA + 3-Oxoadipate → 3-Oxoadipyl-CoA + Succinate  (cytosol)